Agmatine biosynthesis in Motilimonas pumila

Class: Amine and polyamine biosynthesis. Proteins placed by automatic annotation (unreviewed entries).

Sub-pathway: agmatine from L-arginine
Step 1 of 1: arginine decarboxylase (EC 4.1.1.19). Genes: speA (D1Z90_09965, A0A418YEW3)
  L-arginine + H(+) = agmatine + CO2 [RHEA:17641]
